Oxidative phosphorylation in Croceibacterium atlanticum

Class: Energy metabolism. Proteins placed by automatic annotation (unreviewed entries).

Member: cytochrome-c oxidase (EC 7.1.1.9). Genes: ctaD_2 (WYH_01672, A0A0F7KQ95), ctaD_1 (WYH_01282, A0A0F7KSS7), WYH_02758 (A0A0F7KTQ3)
  4 Fe(II)-[cytochrome c] + O2 + 8 H(+)(in) = 4 Fe(III)-[cytochrome c] + 2 H2O + 4 H(+)(out) [RHEA:11436]
Other members. Genes: ccoP (WYH_02755, A0A0F7KY90)
